CMP-3-deoxy-D-manno-octulosonate biosynthesis in Limoniibacter endophyticus

Class: Nucleotide-sugar biosynthesis. Proteins placed by automatic annotation (unreviewed entries).

Sub-pathway: CMP-3-deoxy-D-manno-octulosonate from 3-deoxy-D-manno-octulosonate and CTP
Step 1 of 1: 3-deoxy-manno-octulosonate cytidylyltransferase (EC 2.7.7.38). Genes: kdsB (GCM10010136_11140, A0A8J3DGC7)
  3-deoxy-alpha-D-manno-oct-2-ulosonate + CTP = CMP-3-deoxy-beta-D-manno-octulosonate + diphosphate [RHEA:23448]
